Molybdopterin biosynthesis in Corynebacterium hylobatis

Class: Cofactor biosynthesis. Proteins placed by automatic annotation (unreviewed entries).

Member: molybdopterin molybdotransferase (EC 2.10.1.1). Genes: EAH68_01065 (A0A3S0AY44), EAH68_05800 (A0A3S0B4M2), EAH68_02695 (A0A430I1E5)
  adenylyl-molybdopterin + molybdate = Mo-molybdopterin + AMP + H(+) [RHEA:35047]
Member: GTP 3',8-cyclase (EC 4.1.99.22). Genes: moaA (EAH68_01060, A0A3S0C3D0)
  GTP + AH2 + S-adenosyl-L-methionine = (8S)-3',8-cyclo-7,8-dihydroguanosine 5'-triphosphate + 5'-deoxyadenosine + L-methionine + A + H(+) [RHEA:49576]
Member: cyclic pyranopterin monophosphate synthase (EC 4.6.1.17). Genes: moaC (EAH68_01070, A0A430I2Q5)
  (8S)-3',8-cyclo-7,8-dihydroguanosine 5'-triphosphate = cyclic pyranopterin phosphate + diphosphate [RHEA:49580]
